Organism: Fusarium subglutinans. Proteins placed by automatic annotation (unreviewed entries).

Sub-pathway: prephenate from chorismate
Step 1 of 1: chorismate mutase (EC 5.4.99.5). Genes: FSUBG_3561 (A0A8H5Q7D8)
  chorismate = prephenate [RHEA:13897]

Pathway: prephenate biosynthesis (metabolic intermediate biosynthesis) in Fusarium subglutinans.
